A KEGG organism pathway
Organism: Gracilinanus agilis (agile gracile opossum) (Eukaryotes > Animals > Mammals > Didelphimorphia)
Genes are placed on KEGG's reference pathway by orthology. The organism may not use every step.

Reaction sequence 1 (genes listed for only part of it)
Step 1: D-Glucose 1-phosphate => UDP-glucose. UTP + D-Glucose 1-phosphate <=> Diphosphate + UDP-glucose (R00289, EC 2.7.7.9). Catalysed by UTP--glucose-1-phosphate uridylyltransferase: UGP2 (123236883).
Step 2: UDP-glucose => Amylose. UDP-glucose + Amylose <=> UDP + Amylose (R00292, EC 2.4.1.11). Catalysed by glycogen synthase: GYS1 (123239826), GYS2 (123248836); glycogenin: GYG2 (123241723), GYG1 (123242777).
Step 3: From the substrate of step 1: D-Glucose 1-phosphate => ADP-glucose. Reaction R00948. No gene is listed for this step.
Step 4: ADP-glucose => Amylose. Reaction R02421. No gene is listed for this step.
Step 5: Amylose <=> Starch (R02110, EC 2.4.1.18). Catalysed by 1,4-alpha-glucan branching enzyme: GBE1 (123242521).

Reaction sequence 2
Step 1: Starch => D-Glucose 1-phosphate. Starch + Orthophosphate <=> Amylose + D-Glucose 1-phosphate (R02111, EC 2.4.1.1). Catalysed by glycogen phosphorylase: PYGB (123234793), PYGL (123237674), PYGM (123252921); glycogen debranching enzyme: AGL (123243944).
Step 2: D-Glucose 1-phosphate <=> D-Glucose 6-phosphate (R08639, EC 5.4.2.2). Catalysed by phosphoglucomutase: PGM1 (123243756).

Further reactions
D-Glucose => D-Glucose 6-phosphate. ATP + D-Glucose <=> ADP + D-Glucose 6-phosphate (R00299, EC 2.7.1.1, 2.7.1.2). Catalysed by hexokinase: HK1 (123233019), 123234410, HK3 (123235495), HK2 (123236995); glucokinase: GCK (123235027).
D-Glucose 6-phosphate => D-Glucose. D-Glucose 6-phosphate + H2O <=> D-Glucose + Orthophosphate (R00303, EC 3.1.3.9). Catalysed by glucose-6-phosphatase: G6PC2 (123239267), G6PC1 (123244164), G6PC3 (123244837).
alpha,alpha-Trehalose => D-Glucose. alpha,alpha-Trehalose + H2O <=> 2 D-Glucose (R00010, EC 3.2.1.28). Catalysed by alpha,alpha-trehalase: TREH (123242103).
D-Glucose 6-phosphate <=> D-Fructose 6-phosphate (R00771, EC 5.3.1.9). Catalysed by glucose-6-phosphate isomerase: GPI (123237341).
D-Glucose 1-phosphate => alpha-D-Glucose 1,6-bisphosphate. 3-Phospho-D-glyceroyl phosphate + D-Glucose 1-phosphate <=> 3-Phospho-D-glycerate + alpha-D-Glucose 1,6-bisphosphate (R01660, EC 2.7.1.106). Catalysed by glucose-1,6-bisphosphate synthase: PGM2L1 (123240503).
Cellobiose => D-Glucose. Cellobiose + H2O <=> 2 D-Glucose (R00306, EC 3.2.1.21). Catalysed by beta-glucosidase: 123251426.
Cellodextrin => Cellobiose + D-Glucose. Cellodextrin + (n-2) H2O <=> (n-2) D-Glucose + Cellobiose (R02887, EC 3.2.1.21). Catalysed by beta-glucosidase: 123251426.
Starch => D-Glucose. Starch + H2O <=> D-Glucose + Starch (R01790, EC 3.2.1.3). Catalysed by maltase-glucoamylase: 123249910.
Starch <=> Dextrin + Maltose (R02112, EC 3.2.1.1). Catalysed by alpha-amylase: 123247098.
Maltose => D-Glucose. Maltose + H2O <=> 2 D-Glucose (R00028, EC 3.2.1.20). Catalysed by maltase-glucoamylase: 123249910; lysosomal alpha-glucosidase: GAA (123244800), 123249753; neutral alpha-glucosidase C: GANC (123234073).
Dextrin => D-Glucose. Dextrin + H2O <=> D-Glucose + Dextrin (R01791, EC 3.2.1.10, 3.2.1.3). Catalysed by sucrase-isomaltase: SI (123240281); maltase-glucoamylase: 123249910.
Maltodextrin => Maltose. Maltodextrin + H2O <=> Maltose (R11262, EC 3.2.1.1). Catalysed by alpha-amylase: 123247098.
UDP-glucose => D-Glucose 1-phosphate. UDP-glucose + H2O <=> UMP + D-Glucose 1-phosphate (R00287, EC 3.6.1.9). Catalysed by ectonucleotide pyrophosphatase/phosphodiesterase family member 1/3: ENPP3 (123245575), ENPP1 (123247912).
Sucrose => D-Glucose + D-Fructose. Sucrose + H2O <=> D-Fructose + D-Glucose (R00801, EC 3.2.1.10, 3.2.1.20, 3.2.1.48). Catalysed by sucrase-isomaltase: SI; maltase-glucoamylase: 123249910; lysosomal alpha-glucosidase: GAA, 123249753; neutral alpha-glucosidase C: GANC.
D-Fructose => D-Fructose 6-phosphate. ATP + D-Fructose <=> ADP + D-Fructose 6-phosphate (R00760, EC 2.7.1.1). Catalysed by hexokinase: HK1, 123234410, HK3, HK2.
Isomaltose => D-Glucose. Isomaltose + H2O <=> alpha-D-Glucose + D-Glucose (R01718, EC 3.2.1.10). Catalysed by sucrase-isomaltase: SI.
beta-D-Glucoside => D-Glucose. beta-D-Glucoside + H2O <=> D-Glucose + ROH (R03527, EC 3.2.1.21). Catalysed by beta-glucosidase: 123251426.

Other genes on the map
123241677: phosphoglucomutase-2-like [K15779; EC 5.4.2.2, 5.4.2.7]
PGM2 (123252021): phosphoglucomutase-2 [K15779; EC 5.4.2.2, 5.4.2.7]

Compounds on the reference map, across all species
UDP-glucose; D-Glucose; D-Fructose 6-phosphate; Sucrose; D-Glucose 6-phosphate; D-Fructose; D-Glucose 1-phosphate; Cellobiose; Maltose; Isomaltose; Starch; Dextran; GDP-glucose; ADP-glucose; CDP-glucose; beta-D-Glucose 1-phosphate; alpha,alpha'-Trehalose 6-phosphate; Amylose; Dextrin; Cellulose; beta-D-Glucoside; 1,3-beta-D-Glucan; Cyclomaltodextrin; alpha,alpha-Trehalose; alpha-D-Glucose 1,6-bisphosphate; Levanbiose; Cellodextrin; Maltodextrin; Sucrose 6'-phosphate; Maltose 6'-phosphate; (2,1-beta-D-Fructosyl)n; 6-Phospho-beta-D-glucosyl-(1,4)-D-glucose; 3-Ketosucrose; Levan; 1-alpha-D-[(1->4)-alpha-D-Glucosyl](n-1)-alpha-D-glucopyranoside; Sucrose 6-phosphate; alpha-Maltose 1-phosphate

The pathway described above: Starch and sucrose metabolism - Gracilinanus agilis (agile gracile opossum)
KEGG pathway gas00500
Class: Metabolism > Carbohydrate metabolism

Modules complete in this genome
Glycogen degradation, glycogen => glucose-6P (M00855)
Glycogen biosynthesis, glucose-1P => glycogen/starch (M00854)

Related pathways
Glycolysis / Gluconeogenesis; Amino sugar and nucleotide sugar metabolism
